Transport, Inner Membrane in Nitrososphaera viennensis EN76
Subsystem of KBase model GCF_000698785.1, a genome-scale metabolic model of Nitrososphaera viennensis EN76. It holds 5 reactions and 2 genes.
The model file names no subsystems; reactions are grouped by the subsystem or pathway that their identifiers have in BiGG, VMH, KEGG or MetaCyc, so a group may be only a fragment of its pathway.

reaction | equation | compartment | EC | gene rule | PMID
nonpolar-amino-acid-transporting ATPase | H2O [cytosol] + ATP [cytosol] + L-Leucine [extracellular space] → ADP [cytosol] + Phosphate [cytosol] + H+ [cytosol] + L-Leucine [cytosol] | several | 3.6.3.22 | NVIE_RS06185 | -
monosaccharide-transporting ATPase | H2O [cytosol] + ATP [cytosol] + D-Ribose [extracellular space] → ADP [cytosol] + Phosphate [cytosol] + H+ [cytosol] + D-Ribose [cytosol] | several | 3.6.3.17 | NVIE_RS07740 | -
nonpolar-amino-acid-transporting ATPase | H2O [cytosol] + ATP [cytosol] + L-Isoleucine [extracellular space] → ADP [cytosol] + Phosphate [cytosol] + H+ [cytosol] + L-Isoleucine [cytosol] | several | 3.6.3.22 | NVIE_RS06185 | -
nonpolar-amino-acid-transporting ATPase | H2O [cytosol] + ATP [cytosol] + L-Valine [extracellular space] → ADP [cytosol] + Phosphate [cytosol] + H+ [cytosol] + L-Valine [cytosol] | several | 3.6.3.22 | NVIE_RS06185 | -
D-glucose transport via PEP:Pyr PTS | D-Glucose [extracellular space] + Phosphoenolpyruvate [cytosol] → Pyruvate [cytosol] + D-glucose-6-phosphate [cytosol] | several | - | - | -

Genes: NVIE_RS06185, NVIE_RS07740